Thiamine diphosphate biosynthesis in Pantoea deleyi

Class: Cofactor biosynthesis. Proteins placed by automatic annotation (unreviewed entries).

Sub-pathway: 4-methyl-5-(2-phosphoethyl)-thiazole from 5-(2-hydroxyethyl)-4-methylthiazole
Step 1 of 1: hydroxyethylthiazole kinase (EC 2.7.1.50). Genes: thiM (FJW01_14740, A0A506Q1I4)
  5-(2-hydroxyethyl)-4-methylthiazole + ATP = 4-methyl-5-(2-phosphooxyethyl)-thiazole + ADP + H(+) [RHEA:24212]

Sub-pathway: thiamine phosphate from 4-amino-2-methyl-5-diphosphomethylpyrimidine and 4-methyl-5-(2-phosphoethyl)-thiazole
Step 1 of 1: thiamine phosphate synthase (EC 2.5.1.3). Genes: thiE (FJW01_10935, A0A506Q6B7)
  4-methyl-5-(2-phosphooxyethyl)-thiazole + 4-amino-2-methyl-5-(diphosphooxymethyl)pyrimidine + H(+) = thiamine phosphate + diphosphate [RHEA:22328]
  2-[(2R,5Z)-2-carboxy-4-methylthiazol-5(2H)-ylidene]ethyl phosphate + 4-amino-2-methyl-5-(diphosphooxymethyl)pyrimidine + 2 H(+) = thiamine phosphate + CO2 + diphosphate [RHEA:47844]
  2-(2-carboxy-4-methylthiazol-5-yl)ethyl phosphate + 4-amino-2-methyl-5-(diphosphooxymethyl)pyrimidine + 2 H(+) = thiamine phosphate + CO2 + diphosphate [RHEA:47848]

Sub-pathway: thiamine phosphate from thiamine
Step 1 of 1: thiamine kinase (EC 2.7.1.89). Genes: thiK (FJW01_14300, A0A506Q4G9)
  thiamine + ATP = thiamine phosphate + ADP + H(+) [RHEA:12012]

Sub-pathway: thiamine diphosphate from thiamine phosphate
Step 1 of 1: thiamine-phosphate kinase (EC 2.7.4.16). Genes: thiL (FJW01_11640, A0A506Q393)
  thiamine phosphate + ATP = thiamine diphosphate + ADP [RHEA:15913]

Not placed at a step:
Member: tRNA uracil 4-sulfurtransferase (EC 2.8.1.4). Genes: thiI (FJW01_11670, A0A506Q3W6)
  [ThiI sulfur-carrier protein]-S-sulfanyl-L-cysteine + a uridine in tRNA + 2 reduced [2Fe-2S]-[ferredoxin] + ATP + H(+) = [ThiI sulfur-carrier protein]-L-cysteine + a 4-thiouridine in tRNA + 2 oxidized [2Fe-2S]-[ferredoxin] + AMP + diphosphate [RHEA:24176]
  [ThiS sulfur-carrier protein]-C-terminal Gly-Gly-AMP + S-sulfanyl-L-cysteinyl-[cysteine desulfurase] + AH2 = [ThiS sulfur-carrier protein]-C-terminal-Gly-aminoethanethioate + L-cysteinyl-[cysteine desulfurase] + A + AMP + 2 H(+) [RHEA:43340]
Member: phosphomethylpyrimidine synthase (EC 4.1.99.17). Genes: thiC (FJW01_10930, A0A506Q756)
  5-amino-1-(5-phospho-beta-D-ribosyl)imidazole + S-adenosyl-L-methionine = 4-amino-2-methyl-5-(phosphooxymethyl)pyrimidine + CO + 5'-deoxyadenosine + formate + L-methionine + 3 H(+) [RHEA:24840]
Member: thiazole synthase (EC 2.8.1.10). Genes: thiG (FJW01_04595, A0A506QJH4)
  [ThiS sulfur-carrier protein]-C-terminal-Gly-aminoethanethioate + 2-iminoacetate + 1-deoxy-D-xylulose 5-phosphate = [ThiS sulfur-carrier protein]-C-terminal Gly-Gly + 2-[(2R,5Z)-2-carboxy-4-methylthiazol-5(2H)-ylidene]ethyl phosphate + 2 H2O + H(+) [RHEA:26297]
Other members. Genes: thiD (FJW01_14745, A0A506Q1D3)
